Entner-Doudoroff pathway in Piscinibacter XHJ-5

Genome GCF_029855045.1 (Betaproteobacteria); 1 of 1 orthologous groups present.

- Eda, 2-keto-3-deoxy-6-phosphogluconate aldolase (COG0800; EC 4.1.2.14): P7V53_RS08680 (WP_280155086.1, 205 aa), P7V53_RS09145 (WP_280155176.1, 208 aa)
  2-dehydro-3-deoxy-6-phospho-D-gluconate = D-glyceraldehyde 3-phosphate + pyruvate
